# Multi-process regulation > YDA-MAPK signalling module > MAP3K kinase (YDA)

Organism: Solanum lycopersicum
Source: MapMan bin assignment (MapMan store resource 539)

Genes assigned to this bin (3):
- LOC101255020 (mitogen-activated protein kinase kinase kinase YODA)
- Solyc06g036080
- LOC101258826 (mitogen-activated protein kinase kinase kinase YODA-like)

Identifier: 27.14.1
Parent bin: Multi-process regulation > YDA-MAPK signalling module
